One subsystem of Gut microbiome atlas model msp_1381, a genome-scale metabolic model of Agathobaculum sp. Marseille-P4005 (metagenomic species pangenome msp_1381): 8 reactions.
The model file names no subsystems; reactions are grouped by the subsystem or pathway that their identifiers have in BiGG, VMH, KEGG or MetaCyc, so a group may be only a fragment of its pathway.

1. Glycerone-phosphate phospho-lyase, EC 4.2.3.3
   Glycerone-phosphate => Phosphate + H+ + 2-Oxopropanal  (cytosol)

2. 2-Hydroxybutane-1,2,3-tricarboxylate hydro-lyase, EC 4.2.1.79
   2-Methylcitrate <=> H2O + cis-2-Methylaconitate  (cytosol)

3. Acetyl-CoA:formate C-acetyltransferase, EC 2.3.1.54
   CoA + 2-Oxobutyrate => Formate + Propionyl-CoA  (cytosol)

4. acetyl-CoA:phosphate acetyltransferase, EC 2.3.1.8
   Phosphate + H+ + Propionyl-CoA <=> CoA + Propionyl phosphate  (cytosol)

5. ATP:acetate phosphotransferase, EC 2.7.2.1, 2.7.2.15
   ADP + Propionyl phosphate => ATP + H+ + Propionate  (cytosol)

6. Acetyl-CoA:propanoate CoA-transferase, EC 2.8.3.1
   Propionate + Lactoyl-CoA <=> Propionyl-CoA + L-Lactate  (cytosol)

7. Propanoyl-CoA:(acceptor) 2,3-oxidoreductase, EC 1.3.99.3
   Propionyl-CoA + Electron-transferring flavoprotein <=> Acrylyl-CoA + Reduced electron-transferring flavoprotein  (cytosol)

8. 2-oxobutanoate:ferredoxin 2-oxidoreductase (CoA-propanoylating), EC 1.2.7.1, 1.2.7.2
   CoA + 2-Oxobutyrate + 2 Oxidizedferredoxin <=> CO2 + 2 H+ + Propionyl-CoA + 2 Reducedferredoxin  (cytosol)

Subsystem: Propanoate metabolism